GABAergic synapse - Symphalangus syndactylus (siamang)
KEGG pathway ssyn04727
Organism: Symphalangus syndactylus (siamang) (Eukaryotes > Animals > Mammals > Primates)
Projected from a reference pathway through KEGG orthologs, so not all of it need apply to this organism.
Class: Organismal Systems > Nervous system

[Interactions and regulation (reference wiring, genes placed by orthology)]
* Key: -> activation, -| inhibition, => induced expression, =| repressed expression, --- binding, -+- dissociation, ..> indirect effect, -/- lost interaction, ... state change.
* TRAK2 --- GABRA2 group (GABRA2, GABRA4, GABRA3, GABRA5, GABRA1, GABRA6, GABRB1, GABRB3, GABRB2, GABRD, GABRE, GABRG1, GABRG3, GABRG2, GABRP, GABRQ)
* GABRA2 group --- PLCL1
* GABRA2 group --- HAP1
* GABARAP group (GABARAP, GABARAPL1, GABARAPL2, 129482076 [GABARAP], 129493057 [GABARAP]) --- GABRA2 group
* GABRA2 group --- NSF
* 4-Aminobutanoate -> GABBR1/GABBR2; GABRA2 group; GABRR1/GABRR2/GABRR3
* GABBR1/GABBR2 -> GNAI2 group (GNAI2, GNAI1, GNAI3, GNAO1, GNB1, GNB2, GNB5, GNG3, GNG4, GNG7, GNG8, GNG10, GNG11, GNG12, GNG13, GNGT1, GNGT2, 129479145 [GNG5], 129479644 [GNG5])
* GNAI2 group -| ADCY1 group (ADCY1, ADCY2, ADCY3, ADCY4, ADCY5, ADCY6, ADCY7, ADCY8, ADCY9); CACNA1A/CACNA1B
* ADCY1 group -> 3',5'-Cyclic AMP
* 3',5'-Cyclic AMP -> PRKACA/PRKACG/PRKACB
* GABRA2 group --- GPHN
* GNAI2 group -> KCNJ6
* GNAI2 group -| CACNA1A group (CACNA1A, CACNA1B, CACNA1D, CACNA1F, CACNA1S, 129483539 [CACNA1C])

[Genes]
* GLS2 (129465161): glutaminase [K01425; EC 3.5.1.2]
* GLS (129488189): glutaminase [K01425; EC 3.5.1.2]
* GAD2 (129480745): glutamate decarboxylase [K01580; EC 4.1.1.15]
* GAD1 (129488033): glutamate decarboxylase [K01580; EC 4.1.1.15]
* GLUL (129458393): glutamine synthetase [K01915; EC 6.3.1.2]
* PRKCA (129462898): (RefSeq) protein kinase C alpha type isoform X1 [K02677; EC 2.7.11.13]
* CACNA1A (129459236): voltage-dependent calcium channel P/Q type alpha-1A [K04344]
* PRKACA (129460390): protein kinase A [K04345; EC 2.7.11.11]
* PRKACG (129490466): protein kinase A [K04345; EC 2.7.11.11]
* PRKACB (134733693): protein kinase A [K04345; EC 2.7.11.11]
* GNG12 (134734051): guanine nucleotide-binding protein G(I)/G(S)/G(O) subunit gamma-12 [K04347]
* GNAO1 (129457763): guanine nucleotide-binding protein G(o) subunit alpha [K04534]
* GNB1 (129472317): guanine nucleotide-binding protein G(I)/G(S)/G(T) subunit beta-1 [K04536]
* GNB2 (129489668): guanine nucleotide-binding protein G(I)/G(S)/G(T) subunit beta-2 [K04537]
* GNB5 (129482781): guanine nucleotide-binding protein subunit beta-5 [K04539]
* GNG3 (129489950): guanine nucleotide-binding protein G(I)/G(S)/G(O) subunit gamma-3 [K04540]
* GNG4 (129458224): guanine nucleotide-binding protein G(I)/G(S)/G(O) subunit gamma-4 [K04541]
* 129479145: guanine nucleotide-binding protein G(I)/G(S)/G(O) subunit gamma-5 [K04542]
* 129479644: guanine nucleotide-binding protein G(I)/G(S)/G(O) subunit gamma-5 [K04542]
* GNG7 (129466550): guanine nucleotide-binding protein G(I)/G(S)/G(O) subunit gamma-7 [K04543]
* GNG8 (129459512): guanine nucleotide-binding protein G(I)/G(S)/G(O) subunit gamma-8 [K04544]
* GNG10 (129479028): guanine nucleotide-binding protein G(I)/G(S)/G(O) subunit gamma-10 [K04545]
* GNG11 (129479491): guanine nucleotide-binding protein G(I)/G(S)/G(O) subunit gamma-11 [K04546]
* GNG13 (129462349): guanine nucleotide-binding protein G(I)/G(S)/G(O) subunit gamma-13 [K04547]
* GNGT1 (129478379): guanine nucleotide-binding protein G(T) subunit gamma-T1 [K04548]
* GNGT2 (129470675): guanine nucleotide-binding protein G(I)/G(S)/G(O) subunit gamma-T2 [K04549]
* GABBR1 (129472905): gamma-aminobutyric acid type B receptor [K04615]
* GABBR2 (129479119): gamma-aminobutyric acid type B receptor [K04615]
* GNAI2 (129481247): guanine nucleotide-binding protein G(i) subunit alpha [K04630]
* GNAI1 (129484814): guanine nucleotide-binding protein G(i) subunit alpha [K04630]
* GNAI3 (134733802): guanine nucleotide-binding protein G(i) subunit alpha [K04630]
* HAP1 (129469458): (RefSeq) LOW QUALITY PROTEIN: huntingtin-associated protein 1 [K04647]
* CACNA1B (129478603): voltage-dependent calcium channel N type alpha-1B [K04849]
* 129483539: voltage-dependent calcium channel L type alpha-1C [K04850]
* CACNA1D (129479899): voltage-dependent calcium channel L type alpha-1D [K04851]
* CACNA1F (129475606): voltage-dependent calcium channel L type alpha-1F [K04853]
* CACNA1S (129458080): voltage-dependent calcium channel L type alpha-1S [K04857]
* KCNJ6 (129482988): potassium inwardly-rectifying channel subfamily J member 6 [K05000]
* SLC6A1 (129471118): solute carrier family 6 (neurotransmitter transporter, GABA) member 1 [K05034]
* SLC6A11 (129471335): solute carrier family 6 (neurotransmitter transporter, GABA) member 11 [K05044]
* SLC6A12 (129483562): solute carrier family 6 (neurotransmitter transporter, betaine/GABA) member 12 [K05045]
* SLC6A13 (129483556): solute carrier family 6 (neurotransmitter transporter, GABA) member 13 [K05046]
* GABRA2 (129464464): gamma-aminobutyric acid receptor subunit alpha [K05175]
* GABRA4 (129464837): gamma-aminobutyric acid receptor subunit alpha [K05175]
* GABRA3 (129475889): gamma-aminobutyric acid receptor subunit alpha [K05175]
* GABRA5 (129482519): gamma-aminobutyric acid receptor subunit alpha [K05175]
* GABRA1 (129486064): gamma-aminobutyric acid receptor subunit alpha [K05175]
* GABRA6 (129486066): gamma-aminobutyric acid receptor subunit alpha [K05175]
* GABRB1 (129464838): gamma-aminobutyric acid receptor subunit beta [K05181]
* GABRB3 (129482518): gamma-aminobutyric acid receptor subunit beta [K05181]
* GABRB2 (129486067): gamma-aminobutyric acid receptor subunit beta [K05181]
* GABRD (129472282): gamma-aminobutyric acid receptor subunit delta [K05184]
* GABRE (129475605): gamma-aminobutyric acid receptor subunit epsilon [K05185]
* GABRG1 (129464740): gamma-aminobutyric acid receptor subunit gamma [K05186]
* GABRG3 (129482520): gamma-aminobutyric acid receptor subunit gamma [K05186]
* GABRG2 (129486062): gamma-aminobutyric acid receptor subunit gamma [K05186]
* GABRP (129486022): gamma-aminobutyric acid receptor subunit pi [K05189]
* GABRR1 (129470642): gamma-aminobutyric acid receptor subunit rho [K05190]
* GABRR2 (129470653): gamma-aminobutyric acid receptor subunit rho [K05190]
* GABRR3 (129471256): gamma-aminobutyric acid receptor subunit rho [K05190]
* GABRQ (129475648): gamma-aminobutyric acid receptor subunit theta [K05192]
* SRC (129474246): (RefSeq) proto-oncogene tyrosine-protein kinase Src isoform X1 [K05704; EC 2.7.10.2]
* NSF (129470532): (RefSeq) vesicle-fusing ATPase isoform X1 [K06027; EC 3.6.4.6]
* ADCY1 (129489943): adenylate cyclase 1 [K08041; EC 4.6.1.1]
* ADCY2 (129464955): adenylate cyclase 2 [K08042; EC 4.6.1.1]
* ADCY3 (129468529): adenylate cyclase 3 [K08043; EC 4.6.1.1]
* ADCY4 (129489292): adenylate cyclase 4 [K08044; EC 4.6.1.1]
* ADCY5 (129471707): adenylate cyclase 5 [K08045; EC 4.6.1.1]
* ADCY6 (129491141): adenylate cyclase 6 [K08046; EC 4.6.1.1]
* ADCY7 (129492521): adenylate cyclase 7 [K08047; EC 4.6.1.1]
* ADCY8 (129486826): adenylate cyclase 8 [K08048; EC 4.6.1.1]
* ADCY9 (129462674): adenylate cyclase 9 [K08049; EC 4.6.1.1]
* GABARAP (129470630): (RefSeq) gamma-aminobutyric acid receptor-associated protein [K08341]
* 129482076: gamma-aminobutyric acid receptor-associated protein-like 3 [K08341]
* GABARAPL1 (129483374): (RefSeq) gamma-aminobutyric acid receptor-associated protein-like 1 isoform X1 [K08341]
* 129493057: gamma-aminobutyric acid receptor-associated protein-like 2 [K08341]
* GABARAPL2 (129493416): (RefSeq) gamma-aminobutyric acid receptor-associated protein-like 2 [K08341]
* ABAT (129461844): 4-aminobutyrate aminotransferase / (S)-3-amino-2-methylpropionate transaminase [K13524; EC 2.6.1.19, 2.6.1.22]
* SLC38A3 (129481149): solute carrier family 38 (sodium-coupled neutral amino acid transporter), member 3 [K13576]
* SLC38A2 (129465663): solute carrier family 38 (sodium-coupled neutral amino acid transporter), member 2 [K14207]
* SLC38A1 (129466873): solute carrier family 38 (sodium-coupled neutral amino acid transporter), member 1 [K14990]
* SLC38A5 (129476240): solute carrier family 38 (sodium-coupled neutral amino acid transporter), member 5 [K14992]
* SLC32A1 (129474841): solute carrier family 32 (vesicular inhibitory amino acid transporter) [K15015]
* TRAK2 (129488273): trafficking kinesin-binding protein 2 [K15374]
* PLCL1 (129488231): inactive phospholipase C-like protein 1 [K15375]
* GPHN (129488843): gephyrin [K15376; EC 2.10.1.1, 2.7.7.75]
* PRKCB (129457513): classical protein kinase C beta type [K19662; EC 2.7.11.13]
* PRKCG (129460671): classical protein kinase C gamma type [K19663; EC 2.7.11.13]
* SLC12A5 (129474726): solute carrier family 12 (potassium/chloride transporter), member 5 [K23967]
